Organism: Homo sapiens
Evidence: text mining, prediction, high-throughput screens or automatic expansion of pathway diagrams; not curated as such by hand

Text-mined or predicted regulation:
Transcription factors without a cited paper, each regulates transcription of [this gene product]: ETS1, FOS, FOXA1, STAT1 [PAZAR, DoRothEA confidence D]; SNAPC4 [ReMap, DoRothEA confidence D]; YY1 [ENCODE-proximal]

Target: MFN1
Identifier: Q8IWA4
Protein name: Mitofusin-1